Pathway: Glyoxylate and dicarboxylate metabolism - Brassica oleracea (wild cabbage)
KEGG pathway boe00630
Organism: Brassica oleracea (wild cabbage) (Eukaryotes > Plants > Eudicots > Mustard family)
Projected from a reference pathway through KEGG orthologs, so not all of it need apply to this organism.
Class: Metabolism > Carbohydrate metabolism

## Glyoxylate cycle (module M00012, complete in this genome)
1. Acetyl-CoA + Oxaloacetate <=> Citrate. Citrate + CoA <=> Acetyl-CoA + H2O + Oxaloacetate (R00351, EC 2.3.3.1). Catalysed by citrate synthase: 106301011, 106309187, 106311978, 106311979, 106328208, 106339817, 106342475, 106342711, 106342856.
2. Citrate <=> cis-Aconitate. Citrate <=> cis-Aconitate + H2O (R01325, EC 4.2.1.3). Catalysed by aconitate hydratase: 106306006, 106308688, 106311729, 106334951, 106335251.
3. cis-Aconitate <=> Isocitrate. Isocitrate <=> cis-Aconitate + H2O (R01900, EC 4.2.1.3). Catalysed by aconitate hydratase: 106306006, 106308688, 106311729, 106334951, 106335251.
4. Isocitrate => Glyoxylate. Isocitrate <=> Succinate + Glyoxylate (R00479, EC 4.1.3.1). Catalysed by isocitrate/methylisocitrate lyase: 106329442, 106343626.
5. Acetyl-CoA + Glyoxylate <=> (S)-Malate. (S)-Malate + CoA <=> Acetyl-CoA + H2O + Glyoxylate (R00472, EC 2.3.3.9). Catalysed by malate synthase: 106327490.
6. (S)-Malate <=> Oxaloacetate. (S)-Malate + NAD+ <=> Oxaloacetate + NADH + H+ (R00342, EC 1.1.1.37). Catalysed by malate dehydrogenase: 106293213, 106307165, 106318737, 106319444; malate dehydrogenase: 106296346, 106301033, 106302879, 106318964, 106326868, 106328331, 106336113, 106336611, 106344959.

## Photorespiration (module M00532, partly present)
1. D-Ribulose 1,5-bisphosphate => 2-Phosphoglycolate + 3-Phospho-D-glycerate. D-Ribulose 1,5-bisphosphate + Oxygen <=> 3-Phospho-D-glycerate + 2-Phosphoglycolate (R03140, EC 4.1.1.39). Catalysed by ribulose-bisphosphate carboxylase small chain: 106296431, 106322045, 106325660, 106325710, 106341726, 106341727, 106341944, 106342891.
2. 2-Phosphoglycolate => Glycolate. 2-Phosphoglycolate + H2O <=> Glycolate + Orthophosphate (R01334, EC 3.1.3.18). Catalysed by phosphoglycolate phosphatase: 106315620, 106342839.
3. Glycolate + Oxygen <=> Glyoxylate + Hydrogen peroxide (R00475, EC 1.1.3.15). Catalysed by (S)-2-hydroxy-acid oxidase: 106292313, 106294051, 106295477, 106299500, 106301935, 106317108, 106317359, 106331480, 106334496.
4. Hydrogen peroxide => Oxygen. 2 Hydrogen peroxide <=> Oxygen + 2 H2O (R00009, EC 1.11.1.6). Catalysed by catalase: 106293157, 106294884, 106305679, 106305680, 106306448, 106311776, 106335797.
5. From the product of step 3: Glyoxylate + L-Glutamate => 2-Oxoglutarate + Glycine. Glycine + 2-Oxoglutarate <=> Glyoxylate + L-Glutamate (R00372, EC 2.6.1.4, 2.6.1.44). Catalysed by alanine-glyoxylate transaminase / (R)-3-amino-2-methylpropionate-pyruvate transaminase: 106317481, 106332232, 106335907, 106341091; alanine-glyoxylate transaminase / serine-glyoxylate transaminase / serine-pyruvate transaminase: 106318812, 106335155; glutamate--glyoxylate aminotransferase: 106295814, 106296220, 106312468.
- Alternative to step 5: Glyoxylate => Glycine. L-Alanine + Glyoxylate <=> Pyruvate + Glycine (R00369, EC 2.6.1.44). Catalysed by alanine-glyoxylate transaminase / (R)-3-amino-2-methylpropionate-pyruvate transaminase: 106317481, 106332232, 106335907, 106341091; alanine-glyoxylate transaminase / serine-glyoxylate transaminase / serine-pyruvate transaminase: 106318812, 106335155; glutamate--glyoxylate aminotransferase: 106295814, 106296220, 106312468.
6. Glycine => L-Serine. 5,10-Methylenetetrahydrofolate + Glycine + H2O <=> Tetrahydrofolate + L-Serine (R00945, EC 2.1.2.1). Catalysed by glycine hydroxymethyltransferase: 106295709, 106300539, 106300736, 106308664, 106312473, 106312595, 106312669, 106314004, 106334677, 106335712, 106342341.
7. L-Serine + Glyoxylate <=> Hydroxypyruvate + Glycine (R00588, EC 2.6.1.45). Catalysed by alanine-glyoxylate transaminase / serine-glyoxylate transaminase / serine-pyruvate transaminase: 106318812, 106335155.
8. Hydroxypyruvate => D-Glycerate. D-Glycerate + NAD+ <=> Hydroxypyruvate + NADH + H+ (R01388, EC 1.1.1.29, 1.1.1.81). Catalysed by glycerate dehydrogenase: 106296704, 106300516; glyoxylate/hydroxypyruvate reductase: 106292640, 106298235, 106300614, 106310152. Alternatively: D-Glycerate + NADP+ <=> Hydroxypyruvate + NADPH + H+ (R01392, EC 1.1.1.79, 1.1.1.81). Catalysed by glyoxylate/hydroxypyruvate reductase: 106292640, 106298235, 106300614, 106310152; glyoxylate/succinic semialdehyde reductase: 106295360, 106321159.
9. D-Glycerate => 3-Phospho-D-glycerate. ATP + D-Glycerate <=> ADP + 3-Phospho-D-glycerate (R01514, EC 2.7.1.31). Catalysed by D-glycerate 3-kinase: 106300109, 106301110, 106320184.
10. From the product of step 7: Glycine => Ammonia. Glycine + Tetrahydrofolate + NAD+ <=> 5,10-Methylenetetrahydrofolate + Ammonia + CO2 + NADH + H+ (R01221, EC 1.4.1.27). Catalysed by glycine cleavage system P protein (glycine dehydrogenase): 106303581; dihydrolipoyl dehydrogenase: 106293072, 106295598, 106300045, 106328211; glycine cleavage system T protein (aminomethyltransferase): 106309609, 106312228; glycine cleavage system H protein: 106294456, 106307779, 106331840, 106336587, 106336862, 106340599, 106343215.

## Further reactions
- Acetyl-CoA => Acetoacetyl-CoA. 2 Acetyl-CoA <=> CoA + Acetoacetyl-CoA (R00238, EC 2.3.1.9). Catalysed by acetyl-CoA C-acetyltransferase: 106306673, 106313526, 106317871.
- Formate <=> CO2. Formate + NAD+ <=> H+ + CO2 + NADH (R00519, EC 1.17.1.9). Catalysed by formate dehydrogenase: 106319166, 106327041.
- Oxalate => Oxalyl-CoA. ATP + Oxalate + CoA <=> AMP + Diphosphate + Oxalyl-CoA (R01558, EC 6.2.1.8). Catalysed by oxalate---CoA ligase: 106312243.
- Glycolate <=> Glyoxylate. Glycolate + NADP+ <=> Glyoxylate + NADPH + H+ (R00465, EC 1.1.1.79). Catalysed by glyoxylate/hydroxypyruvate reductase: 106292640, 106298235, 106300614, 106310152; glyoxylate/succinic semialdehyde reductase: 106295360, 106321159.
- Glycolate <=> Glyoxylate. Glycolate + NAD+ <=> Glyoxylate + NADH + H+ (R00717, EC 1.1.1.29). Catalysed by glycerate dehydrogenase: 106296704, 106300516.
- L-Glutamate => L-Glutamine. ATP + L-Glutamate + Ammonia <=> ADP + Orthophosphate + L-Glutamine (R00253, EC 6.3.1.2). Catalysed by glutamine synthetase: 106295911, 106298793, 106309346, 106312454, 106313232, 106320460, 106327883, 106328762, 106342476, 106342670, 106342963, 106344820.
- L-Glutamine + 2-Oxoglutarate => L-Glutamate. 2 L-Glutamate + 2 Oxidized ferredoxin <=> L-Glutamine + 2-Oxoglutarate + 2 Reduced ferredoxin + 2 H+ (R00021, EC 1.4.7.1). Catalysed by glutamate synthase (ferredoxin): 106317861, 106335201, 106342177.
- Acetate => Acetyl-CoA. ATP + Acetate + CoA <=> AMP + Diphosphate + Acetyl-CoA (R00235, EC 6.2.1.1). Catalysed by acetyl-CoA synthetase: 106342539; acetate/butyrate---CoA ligase: 106295493.
- N-Formylderivatives => Formate. Formamide + H2O <=> Formate + Ammonia (R00524, EC 3.5.1.49). Catalysed by formamidase: 106308153, 106308162.
- N-Formylderivatives => Formate. 10-Formyltetrahydrofolate + H2O <=> Formate + Tetrahydrofolate (R00944, EC 3.5.1.10). Catalysed by formyltetrahydrofolate deformylase: 106301714, 106312685.

## Compounds on the reference map, across all species
Oxygen; CO2; Ammonia; Pyruvate; Acetyl-CoA; L-Glutamate; 2-Oxoglutarate; Hydrogen peroxide; Acetate; Oxaloacetate; Glycine; Succinate; Glyoxylate; L-Aspartate; Formate; L-Glutamine; L-Serine; Succinyl-CoA; Propanoyl-CoA; Glycerone phosphate; Butanoyl-CoA; (S)-Malate; Citrate; Glycolate; Hydroxypyruvate; 3-Phospho-D-glycerate; Oxalate; D-Glycerate; Glycolaldehyde; Isocitrate; Oxalyl-CoA; Acetoacetyl-CoA; cis-Aconitate; meso-Tartaric acid; 2-Phospho-D-glycerate; (S)-Methylmalonyl-CoA; Formyl-CoA; Crotonoyl-CoA; Pentanoyl-CoA; (R,R)-Tartaric acid; Dihydroxyfumarate; 2-Phosphoglycolate; 4-Hydroxy-2-oxoglutarate; 2-Hydroxy-3-oxopropanoate; D-Ribulose 1,5-bisphosphate; (R)-Methylmalonyl-CoA; Ethylene glycol; Mesaconate; 3-Ethylmalate; 3-Oxalomalate; 3-Propylmalate; Formyl phosphate; 2-Hydroxy-3-oxoadipate; 2-Hydroxy-3-oxosuccinate; trans-2,3-Epoxysuccinate; (R)-3-Hydroxybutanoyl-CoA; L-threo-3-Methylaspartate; L-Malyl-CoA; Iminoaspartate; L-erythro-3-Methylmalyl-CoA; 2-Methylfumaryl-CoA; N-Formylderivatives; (2S)-Ethylmalonyl-CoA; (2S)-Methylsuccinyl-CoA; D-erythro-3-Hydroxyaspartate; (2R)-Ethylmalonyl-CoA; D-Ribulose 1-phosphate

## Modules complete in this genome
- Glyoxylate cycle (M00012)
- Glycine cleavage system (M00621)

## Related pathways
- Glycolysis / Gluconeogenesis; Citrate cycle (TCA cycle); Pentose phosphate pathway; Ascorbate and aldarate metabolism; Fatty acid degradation; Purine metabolism; Alanine, aspartate and glutamate metabolism; Glycine, serine and threonine metabolism; Cysteine and methionine metabolism; Pyruvate metabolism; Carbon fixation by Calvin cycle; Vitamin B6 metabolism; Nitrogen metabolism
